L-leucine biosynthesis in Cardiobacterium hominis ATCC 15826

Class: Amino-acid biosynthesis. Proteins placed by automatic annotation (unreviewed entries).

Sub-pathway: L-leucine from 3-methyl-2-oxobutanoate
Step 1 of 4: 2-isopropylmalate synthase (EC 2.3.3.13). Genes: leuA (HMPREF0198_0429, C8N7F2)
  3-methyl-2-oxobutanoate + acetyl-CoA + H2O = (2S)-2-isopropylmalate + CoA + H(+) [RHEA:21524]
Step 2 of 4: 3-isopropylmalate dehydratase (EC 4.2.1.33). Genes: leuC (HMPREF0198_1973, C8NBU5), leuD (HMPREF0198_1974, C8NBU6)
  (2R,3S)-3-isopropylmalate = (2S)-2-isopropylmalate [RHEA:32287]
Step 3 of 4: 3-isopropylmalate dehydrogenase (EC 1.1.1.85). Genes: leuB (HMPREF0198_1975, C8NBU7)
  (2R,3S)-3-isopropylmalate + NAD(+) = 4-methyl-2-oxopentanoate + CO2 + NADH [RHEA:32271]
Step 4 of 4: branched-chain-amino-acid transaminase (EC 2.6.1.42). Genes: ilvE (HMPREF0198_1899, C8NBM1)
  L-leucine + 2-oxoglutarate = 4-methyl-2-oxopentanoate + L-glutamate [RHEA:18321]
  L-valine + 2-oxoglutarate = 3-methyl-2-oxobutanoate + L-glutamate [RHEA:24813]
  L-isoleucine + 2-oxoglutarate = (S)-3-methyl-2-oxopentanoate + L-glutamate [RHEA:24801]
